Siroheme biosynthesis in Eremothecium sinecaudum

Class: Porphyrin-containing compound metabolism. Proteins placed by automatic annotation (unreviewed entries).

Other members. Genes: AW171_hschr31681 (A0A109UYF0)
